# Predicted complex HYCC1-PI4KA
Organism: Homo sapiens
Complex Portal accession: CPX-19149

Components:
PI4KA (Phosphatidylinositol 4-kinase alpha, UniProt P42356)
HYCC1 (Hyccin, UniProt Q9BYI3)

hu.MAP: huMAP3_00134.1
Evidence: machine learning method evidence used in automatic assertion (ECO:0008004)